MapMan bin: Phytohormone action > signalling peptides > CRP (cysteine-rich-peptide) category > GASA/GAST-peptide activity
Species: Brassica rapa
Database: MapMan bin assignment (PLAZA 5.0)
Identifier: 11.10.2.1
Parent bin: Phytohormone action > signalling peptides > CRP (cysteine-rich-peptide) category
Child terms with annotated genes: Phytohormone action > signalling peptides > CRP (cysteine-rich-peptide) category > GASA/GAST-peptide activity > GASA-precursor polypeptide (24)

Phytohormone action > signalling peptides > CRP (cysteine-rich-peptide) category > GASA/GAST-peptide activity > GASA-precursor polypeptide (24):
- BraA08t35302Z
- BraA09t39691Z
- BraA02t06988Z
- BraA09t36707Z
- BraA02t05268Z
- BraA02t07055Z
- BraA10t43790Z
- BraA09t36850Z
- BraA01t03229Z
- BraA03t10009Z
- BraA07t30566Z
- BraA05t22685Z
- BraA03t10027Z
- BraA03t13666Z
- BraA02t09197Z
- BraA03t10459Z
- BraA06t23944Z
- BraA03t13275Z
- BraA01t04270Z
- BraA08t33012Z
- BraA01t03600Z
- BraA03t12063Z
- BraA01t04611Z
- BraA07t30513Z
